MapMan bin: Vesicle trafficking > multi-pathway trafficking regulation > vesicle tethering
Species: Marchantia polymorpha
Database: MapMan bin assignment (MapMan store resource 538)
Identifier: 22.5.2
Parent bin: Vesicle trafficking > multi-pathway trafficking regulation
Child terms with annotated genes: Vesicle trafficking > multi-pathway trafficking regulation > vesicle tethering > RAB-GTPase activities (16); Vesicle trafficking > multi-pathway trafficking regulation > vesicle tethering > Golgin-mediated tethering (6); Vesicle trafficking > multi-pathway trafficking regulation > vesicle tethering > RAB-GTPase activation (11); Vesicle trafficking > multi-pathway trafficking regulation > vesicle tethering > RAB-GTPase guanyl-nucleotide exchange (1); Vesicle trafficking > multi-pathway trafficking regulation > vesicle tethering > RAB-GTPase membrane association (6); Vesicle trafficking > multi-pathway trafficking regulation > vesicle tethering > RAB5-RAB7-dependent pathway (6); Vesicle trafficking > multi-pathway trafficking regulation > vesicle tethering > TRAPP-II complex-specific components (5); Vesicle trafficking > multi-pathway trafficking regulation > vesicle tethering > TRAPP-III-complex-specific components (4); Vesicle trafficking > multi-pathway trafficking regulation > vesicle tethering > GARP/EARP complexes (6); Vesicle trafficking > multi-pathway trafficking regulation > vesicle tethering > HOPS/CORVET tethering complexes (9)

Vesicle trafficking > multi-pathway trafficking regulation > vesicle tethering > RAB-GTPase activities (16):
- mapoly0007s0067
- mapoly0007s0069
- mapoly0015s0029
- mapoly0018s0008
- mapoly0036s0134
- mapoly0050s0009
- mapoly0057s0033
- mapoly0072s0030
- mapoly0077s0027
- mapoly0116s0012
- mapoly0117s0001
- mapoly0141s0004
- mapoly0167s0019
- mapoly0170s0032
- mapoly0946s0001
- mapolyy_a0041

Vesicle trafficking > multi-pathway trafficking regulation > vesicle tethering > Golgin-mediated tethering (6):
mapoly0056s0112 mapoly0053s0042 mapoly0091s0053 mapoly0179s0009 mapoly0013s0180 mapoly0097s0078

Vesicle trafficking > multi-pathway trafficking regulation > vesicle tethering > RAB-GTPase activation (11):
mapoly0002s0075, mapoly0019s0033, mapoly0028s0025, mapoly0032s0079, mapoly0045s0037, mapoly0046s0105, mapoly0056s0046, mapoly0061s0004, mapoly0111s0053, mapoly0140s0008, mapoly0202s0008

Vesicle trafficking > multi-pathway trafficking regulation > vesicle tethering > RAB-GTPase guanyl-nucleotide exchange (1):
- mapoly0026s0045

Vesicle trafficking > multi-pathway trafficking regulation > vesicle tethering > RAB-GTPase membrane association (6):
mapoly0007s0130, mapoly0034s0016, mapoly0065s0006, mapoly0074s0013, mapoly0124s0020, mapoly0151s0003

Vesicle trafficking > multi-pathway trafficking regulation > vesicle tethering > RAB5-RAB7-dependent pathway (6):
mapoly0003s0258, mapoly0035s0138, mapoly0036s0134, mapoly0059s0063, mapoly0077s0027, mapoly0115s0070

Vesicle trafficking > multi-pathway trafficking regulation > vesicle tethering > TRAPP-II complex-specific components (5):
mapoly0001s0490, mapoly0010s0009, mapoly0031s0138, mapoly0122s0006, mapoly0224s0002

Vesicle trafficking > multi-pathway trafficking regulation > vesicle tethering > TRAPP-III-complex-specific components (4):
mapoly0053s0062, mapoly0075s0041, mapoly0077s0054, mapoly0165s0018

Vesicle trafficking > multi-pathway trafficking regulation > vesicle tethering > GARP/EARP complexes (6):
mapoly0091s0001 mapoly0167s0022 mapoly0032s0002 mapoly0001s0255 mapoly0095s0011 mapoly0030s0152

Vesicle trafficking > multi-pathway trafficking regulation > vesicle tethering > HOPS/CORVET tethering complexes (9):
mapoly0011s0120, mapoly0022s0120, mapoly0029s0138, mapoly0052s0038, mapoly0052s0123, mapoly0052s0125, mapoly0054s0015, mapoly0063s0095, mapoly0160s0027
